Organism: Solanum lycopersicum
Source: MapMan bin assignment (MapMan store resource 539)

Fatty acid (204):
ABCA5, ABCD1, ACAT4, ACAT5, accD, ACI36, alpha-DOX2, BCCP1, CB5-B, CER6, Fad7, gMDH, LOC100134915, LOC101243641, LOC101244208, LOC101244623, LOC101244691, LOC101245050, LOC101245130, LOC101245293, LOC101245370, LOC101245377, LOC101245664, LOC101245883, LOC101245886,
LOC101246135, LOC101246151, LOC101246396, LOC101246429, LOC101246830, LOC101247598, LOC101247769, LOC101248057, LOC101248139, LOC101248199, LOC101248287, LOC101248404, LOC101248455, LOC101248511, LOC101248790, LOC101249020, LOC101249057, LOC101249116, LOC101249193, LOC101249278, LOC101249428, LOC101249717, LOC101250008, LOC101250354, LOC101250512,
LOC101250561, LOC101250620, LOC101250634, LOC101250973, LOC101251306, LOC101251311, LOC101252040, LOC101252161, LOC101252202, LOC101252237, LOC101252583, LOC101252977, LOC101253171, LOC101253659, LOC101253978, LOC101254008, LOC101254404, LOC101255053, LOC101255205, LOC101255334, LOC101255347, LOC101255567, LOC101255777, LOC101256120, LOC101256234,
LOC101256355, LOC101256463, LOC101256513, LOC101256654, LOC101256710, LOC101256767, LOC101257379, LOC101257772, LOC101257857, LOC101258036, LOC101258079, LOC101258131, LOC101258745, LOC101259549, LOC101259587, LOC101259966, LOC101259973, LOC101260342, LOC101260402, LOC101260902, LOC101261160, LOC101261255, LOC101261397, LOC101261442, LOC101261457,
LOC101261460, LOC101261937, LOC101261954, LOC101262183, LOC101262214, LOC101262269, LOC101262858, LOC101262991, LOC101263147, LOC101263236, LOC101263592, LOC101263606, LOC101263617, LOC101263656, LOC101263911, LOC101263993, LOC101264039, LOC101264230, LOC101264321, LOC101264442, LOC101264480, LOC101264620, LOC101264756, LOC101265227, LOC101265244,
LOC101265549, LOC101265653, LOC101265715, LOC101266461, LOC101266495, LOC101266607, LOC101267103, LOC101267160, LOC101267503, LOC101267526, LOC101267921, LOC101267959, LOC101268113, LOC101268145, LOC101268205, LOC101268230, LOC101268510, LOC101268746, LOC104645217, LOC112941338, LOC113002609, LOC138340542, LOC543895, LOC543896, LOC543929,
LOC544276, ME1, ME2, MKS2, MKS2b, MKS2c, SlFAD2-7, Solyc01g009960, Solyc01g066620, Solyc01g090710, Solyc01g104180, Solyc02g036290, Solyc02g036300, Solyc02g036310, Solyc02g038720, Solyc02g063140, Solyc03g058430, Solyc03g082600, Solyc03g116730, Solyc04g016440, Solyc05g009280, Solyc05g010720, Solyc05g014150, Solyc05g024235, Solyc06g007140,
Solyc06g009160, Solyc06g034170, Solyc06g053180, Solyc06g053870, Solyc06g053890, Solyc06g053900, Solyc06g054510, Solyc06g054685, Solyc06g070960, Solyc07g018240, Solyc07g018250, Solyc08g067260, Solyc09g090140, Solyc10g046810, Solyc10g046830, Solyc11g072650, Solyc11g072980, Solyc12g006820, Solyc12g007170, Solyc12g009260, Solyc12g036520, Solyc12g044300, Solyc12g044950, Solyc12g045035, Solyc12g045037,
Solyc12g100210, Solyc12g100240, Solyc12g100250, Solyc12g100260

Glycerolipid (190):
DGK1, GPAT, GPAT6, LOC101243786, LOC101243853, LOC101243895, LOC101243968, LOC101244008, LOC101244032, LOC101244050, LOC101244514, LOC101244637, LOC101244700, LOC101245063, LOC101245291, LOC101245304, LOC101245561, LOC101245616, LOC101245704, LOC101245708, LOC101245720, LOC101245821, LOC101246036, LOC101246087, LOC101246167,
LOC101246277, LOC101246303, LOC101246353, LOC101247110, LOC101247581, LOC101247684, LOC101247838, LOC101248078, LOC101248261, LOC101248311, LOC101248744, LOC101248969, LOC101249094, LOC101249615, LOC101249665, LOC101249694, LOC101249701, LOC101249731, LOC101249884, LOC101249983, LOC101250141, LOC101250271, LOC101250289, LOC101250487, LOC101250566,
LOC101250773, LOC101250856, LOC101251081, LOC101251362, LOC101251763, LOC101251846, LOC101252050, LOC101252657, LOC101252788, LOC101252919, LOC101253092, LOC101253106, LOC101253612, LOC101253987, LOC101254161, LOC101254204, LOC101255057, LOC101255115, LOC101255254, LOC101255486, LOC101255589, LOC101255745, LOC101255984, LOC101256136, LOC101256206,
LOC101256743, LOC101256870, LOC101256961, LOC101257014, LOC101257105, LOC101257235, LOC101257308, LOC101257361, LOC101257780, LOC101258109, LOC101258309, LOC101258577, LOC101259122, LOC101259322, LOC101259566, LOC101260497, LOC101260923, LOC101261177, LOC101261466, LOC101261489, LOC101261798, LOC101261928, LOC101262079, LOC101262157, LOC101262395,
LOC101262422, LOC101262592, LOC101262912, LOC101263181, LOC101263223, LOC101263295, LOC101264154, LOC101264174, LOC101264185, LOC101264518, LOC101264575, LOC101264680, LOC101264835, LOC101264840, LOC101265019, LOC101265264, LOC101265364, LOC101265643, LOC101266812, LOC101266981, LOC101267144, LOC101267193, LOC101267367, LOC101267419, LOC101267740,
LOC101267789, LOC101267988, LOC101268154, LOC101268214, LOC101268277, LOC101268570, LOC101268830, LOC543681, LOC543838, PLDa1, PLDa2, PLDb1, psi14A, psi14B, psi14C, Solyc01g090220, Solyc01g091910, Solyc01g094700, Solyc02g055533, Solyc02g061850, Solyc02g062570, Solyc02g063200, Solyc02g065090, Solyc02g068430, Solyc02g077110,
Solyc02g077140, Solyc02g084970, Solyc02g090920, Solyc02g090940, Solyc03g005410, Solyc03g044710, Solyc03g117490, Solyc03g121425, Solyc04g011600, Solyc04g025370, Solyc04g078800, Solyc04g079210, Solyc04g079240, Solyc04g079250, Solyc04g079260, Solyc04g079880, Solyc04g080020, Solyc05g010440, Solyc05g053910, Solyc06g068950, Solyc07g021710, Solyc07g032170, Solyc07g032180, Solyc07g032220, Solyc07g039540,
Solyc07g041210, Solyc07g064960, Solyc08g006850, Solyc08g007225, Solyc08g023420, Solyc08g078990, Solyc09g065890, Solyc09g098460, Solyc10g017650, Solyc10g038170, Solyc10g079770, Solyc11g066710, Solyc12g005380, Solyc12g036490, TPLD

Galactolipid and sulfolipid biosynthesis (16):
LOC101243737, LOC101246145, LOC101246362, LOC101247974, LOC101249508, LOC101250748, LOC101252422, LOC101258305, LOC101259856, LOC101261812, LOC101263085, LOC101266854, sfr2, Solyc04g079090, Solyc10g084540, SQD1

Sphingolipid (52):
- LOC101245292 (uncharacterized LOC101245292)
- Solyc09g090310
- Solyc06g030590
- Solyc08g063090
- LOC101254177 (serine palmitoyltransferase)
- LOC101257919 (glucosamine inositolphosphorylceramide transferase 1)
- LOC101267275 (ceramide synthase LOH2)
- LOC101266420 (glucosamine inositolphosphorylceramide transferase 1-like)
- Solyc09g092120
- LOC101256740 (dihydroceramide fatty acyl 2-hydroxylase FAH1)
- LOC101252975 (alternaria stem canker resistance protein 1-like)
- LOC101267177 (phosphatidylinositol:ceramide inositolphosphotransferase 1-like)
- LOC101262647 (phosphatidylinositol:ceramide inositolphosphotransferase 2)
- Solyc04g064920
- LOC101248365 (ACD11 homolog protein)
- Solyc02g022890
- LOC101246439 (long chain base biosynthesis protein 2a-like)
- Solyc10g011820
- LOC101261555 (uncharacterized LOC101261555)
- LOC101251446 (neutral ceramidase 1)
- LOC101265381 (dihydroceramide fatty acyl 2-hydroxylase FAH1)
- LOC101256244 (sphingosine kinase 2)
- Asc-1 (alternaria stem canker resistance protein)
- Solyc04g072180
- LOC101267846 (sphingoid long-chain bases kinase 1)
- LOC101257419 (phosphatidylinositol:ceramide inositolphosphotransferase 1)
- Solyc02g070250
- LOC101267330 (alkaline ceramidase TOD1)
- Solyc04g082190
- LOC101262727 (3-dehydrosphinganine reductase TSC10A)
- Solyc10g011810
- LOC101262898
- LOC101263423 (glycolipid transfer protein 1)
- LOC101265793 (uncharacterized LOC101265793)
- LOC543709 (uncharacterized LOC543709)
- LOC101248229 (sphinganine C4-monooxygenase 1)
- Solyc05g050090
- Solyc01g095010
- LOC101265235 (sphinganine C4-monooxygenase 1)
- Solyc08g066020
- LOC101248962 (inositol phosphorylceramide glucuronosyltransferase 1)
- Solyc11g019950
- LOC101252083 (sphingosine-1-phosphate lyase)
- LOC101268781 (uncharacterized LOC101268781)
- LOC101263975 (sphingosine kinase 2-like)
- ASCL (ASC1-like protein)
- LOC101257860 (alkaline ceramidase)
- LOC101249825 (inositol phosphorylceramide glucuronosyltransferase 1)
- Solyc05g008790
- LOC101259712 (uncharacterized LOC101259712)
- LOC101257898 (uncharacterized LOC101257898)
- Solyc12g055855

Phytosterol (45):
Solyc11g012200, Solyc11g012230, LOC101243835, LOC101256156, LOC112941853, LOC101247213, CPI, SMO4, CYP51, LOC101255946, Solyc02g086190, SMO1, Solyc09g072710, LOC101249464, LOC104645201, Solyc04g026280, SSR2, CYP710A11, LOC100736533, LOC101252433, LOC101248602, Solyc11g012220, HYD1, Solyc11g012210, HSD3,
LOC101249180, LOC101263733, Solyc08g008430, Solyc11g012240, Solyc06g007980, LOC101247376, Solyc11g012250, DWF5-2, HSD2, LOC101248686, Solyc01g091320, Solyc05g008680, HSD1, LOC101245355, LOC101263151, LOC101266021, HYD2, Solyc10g080150, C5-SD, LOC543937

Biosynthesis (6):
- Solyc12g008790
- LOC101244506 (probable tetraacyldisaccharide 4'-kinase, mitochondrial)
- LOC101261245 (probable UDP-3-O-acyl-N-acetylglucosamine deacetylase 1, mitochondrial)
- Solyc10g083710
- LOC101259762 (probable lipid-A-disaccharide synthase, mitochondrial)
- Solyc03g031560

Trafficking (30):
- LOC101260883 (phospholipid-transporting ATPase 1-like)
- LOC101256591 (ALA-interacting subunit 1)
- Solyc12g009040
- LOC101264646 (long chain acyl-CoA synthetase 8-like)
- Solyc02g069420
- Solyc03g006460
- Solyc08g023460
- ABCI5 (ABC transporter I family member 5)
- LOC101262267 (ALA-interacting subunit 5)
- LOC101248936 (protein TRIGALACTOSYLDIACYLGLYCEROL 2, chloroplastic)
- LOC101244443 (long chain acyl-CoA synthetase 9, chloroplastic)
- LOC101245975 (acyl-CoA-binding protein)
- Solyc12g062510
- LOC101267651 (protein TRIGALACTOSYLDIACYLGLYCEROL 1, chloroplastic)
- Solyc01g011100
- Solyc02g069430
- Solyc11g017170
- LOC101252122 (phospholipid-transporting ATPase 1)
- Solyc03g006452
- Solyc01g011090
- LOC101264105 (acyl-CoA-binding domain-containing protein 1)
- LOC101247861 (acyl-CoA-binding domain-containing protein 4)
- LOC101248674 (phospholipid-transporting ATPase 3-like)
- LOC101253757 (probable phospholipid-transporting ATPase 4)
- LOC101262795 (probable phospholipid-transporting ATPase 4)
- LOC101262763 (oxysterol-binding protein-related protein 3A-like)
- Solyc02g086800
- Solyc05g010120
- LOC101259344 (phospholipid-transporting ATPase 6)
- LOC101263110 (acyl-CoA-binding domain-containing protein 3)

Droplet-associated activities (31):
LOC101245571, LOC101245281, LOC101258143, LOC101246202, LOC101259407, LOC101266813, LOC104648541, LOC101264372, LOC101249837, LOC101263398, LOC101250895, LOC101244941, LOC101262752, Solyc08g078160, Solyc05g015390, LOC101263866, LOC101260242, LOC101250630, LOC101259737, LOC101253428, LOC101259110, LOC101249653, LOC101262295, LOC101250011, LOC101250183,
LOC101258512, Solyc01g005410, LOC101250235, LOC101263037, LOC101246315, LOC101264635

MapMan bin: Lipid metabolism
Identifier: 5
Child terms with annotated genes: Lipid metabolism > fatty acid metabolism (204); Lipid metabolism > glycerolipid metabolism (190); Lipid metabolism > galactolipid and sulfolipid biosynthesis (16); Lipid metabolism > sphingolipid metabolism (52); Lipid metabolism > phytosterol metabolism (45); Lipid metabolism > lipid-A biosynthesis (6); Lipid metabolism > lipid trafficking (30); Lipid metabolism > lipid droplet-associated activities (31)
